Regulon: Migut.B01558 targets
Species: Mimulus guttatus
Database: PlantRegMap
Method: promoter scan with the factor's binding motif, no further support

Genes with the motif in their promoter (1255):
Migut.A00047, Migut.A00052, Migut.A00131, Migut.A00153, Migut.A00176, Migut.A00200, Migut.A00254, Migut.A00262, Migut.A00273, Migut.A00274, Migut.A00283, Migut.A00336, Migut.A00364, Migut.A00385, Migut.A00433, Migut.A00438, Migut.A00456, Migut.A00481, Migut.A00511, Migut.A00518, Migut.A00563, Migut.A00573, Migut.A00582, Migut.A00584, Migut.A00591,
Migut.A00598, Migut.A00601, Migut.A00615, Migut.A00635, Migut.A00636, Migut.A00657, Migut.A00677, Migut.A00731, Migut.A00766, Migut.A00782, Migut.A00803, Migut.A00820, Migut.A00828, Migut.A00881, Migut.A00927, Migut.A00969, Migut.A01025, Migut.A01079, Migut.A01080, Migut.A01141, Migut.A01147, Migut.A01160, Migut.A01177, Migut.A01182, Migut.A01184,
Migut.A01185, Migut.A01189, Migut.A01193, Migut.A01194, Migut.A01211, Migut.A01215, Migut.A01217, Migut.A01218, Migut.A01223, Migut.A01226, Migut.A01229, Migut.A01233, Migut.A01234, Migut.A01239, Migut.A01242, Migut.B00013, Migut.B00014, Migut.B00057, Migut.B00083, Migut.B00097, Migut.B00107, Migut.B00139, Migut.B00207, Migut.B00208, Migut.B00239,
Migut.B00242, Migut.B00245, Migut.B00255, Migut.B00256, Migut.B00280, Migut.B00366, Migut.B00423, Migut.B00437, Migut.B00445, Migut.B00488, Migut.B00500, Migut.B00556, Migut.B00636, Migut.B00655, Migut.B00669, Migut.B00716, Migut.B00724, Migut.B00740, Migut.B00761, Migut.B00777, Migut.B00778, Migut.B00786, Migut.B00789, Migut.B00863, Migut.B00869,
Migut.B00885, Migut.B00893, Migut.B00907, Migut.B00916, Migut.B00925, Migut.B00937, Migut.B00963, Migut.B00964, Migut.B00989, Migut.B00997, Migut.B01019, Migut.B01030, Migut.B01046, Migut.B01047, Migut.B01049, Migut.B01076, Migut.B01105, Migut.B01107, Migut.B01108, Migut.B01110, Migut.B01138, Migut.B01147, Migut.B01238, Migut.B01239, Migut.B01242,
Migut.B01260, Migut.B01261, Migut.B01264, Migut.B01276, Migut.B01293, Migut.B01363, Migut.B01375, Migut.B01377, Migut.B01383, Migut.B01396, Migut.B01404, Migut.B01437, Migut.B01490, Migut.B01500, Migut.B01523, Migut.B01545, Migut.B01558, Migut.B01582, Migut.B01593, Migut.B01623, Migut.B01624, Migut.B01641, Migut.B01651, Migut.B01676, Migut.B01679,
Migut.B01694, Migut.B01695, Migut.B01698, Migut.B01708, Migut.B01715, Migut.B01746, Migut.B01750, Migut.B01763, Migut.B01771, Migut.B01776, Migut.B01783, Migut.B01798, Migut.B01805, Migut.B01819, Migut.B01835, Migut.B01872, Migut.B01879, Migut.B01890, Migut.C00010, Migut.C00028, Migut.C00029, Migut.C00044, Migut.C00045, Migut.C00059, Migut.C00079,
Migut.C00193, Migut.C00203, Migut.C00204, Migut.C00205, Migut.C00206, Migut.C00299, Migut.C00301, Migut.C00381, Migut.C00409, Migut.C00464, Migut.C00511, Migut.C00512, Migut.C00514, Migut.C00527, Migut.C00530, Migut.C00532, Migut.C00537, Migut.C00540, Migut.C00550, Migut.C00579, Migut.C00598, Migut.C00620, Migut.C00636, Migut.C00661, Migut.C00665,
Migut.C00683, Migut.C00702, Migut.C00713, Migut.C00721, Migut.C00733, Migut.C00743, Migut.C00756, Migut.C00776, Migut.C00788, Migut.C00801, Migut.C00846, Migut.C00852, Migut.C00876, Migut.C00897, Migut.C00903, Migut.C00904, Migut.C00956, Migut.C00978, Migut.C00996, Migut.C01025, Migut.C01035, Migut.C01046, Migut.C01070, Migut.C01081, Migut.C01095,
Migut.C01156, Migut.C01182, Migut.C01204, Migut.C01227, Migut.C01228, Migut.C01233, Migut.C01251, Migut.C01275, Migut.C01276, Migut.C01316, Migut.C01378, Migut.C01379, Migut.C01393, Migut.C01394, Migut.C01409, Migut.C01410, Migut.D00011, Migut.D00019, Migut.D00062, Migut.D00073, Migut.D00074, Migut.D00096, Migut.D00154, Migut.D00164, Migut.D00261,
Migut.D00286, Migut.D00287, Migut.D00294, Migut.D00298, Migut.D00303, Migut.D00310, Migut.D00312, Migut.D00316, Migut.D00332, Migut.D00350, Migut.D00377, Migut.D00419, Migut.D00422, Migut.D00482, Migut.D00512, Migut.D00514, Migut.D00549, Migut.D00613, Migut.D00622, Migut.D00630, Migut.D00682, Migut.D00683, Migut.D00723, Migut.D00750, Migut.D00754,
Migut.D00798, Migut.D00815, Migut.D00861, Migut.D00871, Migut.D00877, Migut.D00896, Migut.D00919, Migut.D00920, Migut.D00966, Migut.D00968, Migut.D01035, Migut.D01060, Migut.D01074, Migut.D01082, Migut.D01100, Migut.D01132, Migut.D01134, Migut.D01135, Migut.D01223, Migut.D01246, Migut.D01268, Migut.D01294, Migut.D01309, Migut.D01322, Migut.D01440,
Migut.D01549, Migut.D01551, Migut.D01574, Migut.D01691, Migut.D01727, Migut.D01758, Migut.D01759, Migut.D01760, Migut.D01772, Migut.D01795, Migut.D01819, Migut.D01826, Migut.D01836, Migut.D01847, Migut.D01869, Migut.D01890, Migut.D01957, Migut.D02023, Migut.D02032, Migut.D02039, Migut.D02069, Migut.D02098, Migut.D02121, Migut.D02145, Migut.D02150,
Migut.D02155, Migut.D02177, Migut.D02195, Migut.D02204, Migut.D02206, Migut.D02207, Migut.D02263, Migut.D02272, Migut.D02279, Migut.D02315, Migut.D02326, Migut.D02385, Migut.D02435, Migut.D02441, Migut.D02454, Migut.D02462, Migut.D02479, Migut.D02512, Migut.D02538, Migut.D02546, Migut.E00008, Migut.E00016, Migut.E00038, Migut.E00047, Migut.E00051,
Migut.E00052, Migut.E00069, Migut.E00096, Migut.E00111, Migut.E00115, Migut.E00176, Migut.E00179, Migut.E00197, Migut.E00199, Migut.E00274, Migut.E00285, Migut.E00365, Migut.E00379, Migut.E00408, Migut.E00411, Migut.E00424, Migut.E00426, Migut.E00427, Migut.E00428, Migut.E00434, Migut.E00486, Migut.E00506, Migut.E00513, Migut.E00537, Migut.E00573,
Migut.E00589, Migut.E00591, Migut.E00606, Migut.E00611, Migut.E00643, Migut.E00652, Migut.E00664, Migut.E00678, Migut.E00706, Migut.E00808, Migut.E00811, Migut.E00836, Migut.E00859, Migut.E00886, Migut.E00913, Migut.E00932, Migut.E00958, Migut.E00964, Migut.E00974, Migut.E01007, Migut.E01012, Migut.E01013, Migut.E01021, Migut.E01095, Migut.E01100,
Migut.E01222, Migut.E01260, Migut.E01272, Migut.E01311, Migut.E01334, Migut.E01395, Migut.E01404, Migut.E01415, Migut.E01469, Migut.E01496, Migut.E01506, Migut.E01527, Migut.E01543, Migut.E01578, Migut.E01595, Migut.E01596, Migut.E01599, Migut.E01670, Migut.E01681, Migut.E01685, Migut.E01691, Migut.E01727, Migut.F00012, Migut.F00041, Migut.F00087,
Migut.F00089, Migut.F00090, Migut.F00121, Migut.F00175, Migut.F00228, Migut.F00230, Migut.F00231, Migut.F00269, Migut.F00330, Migut.F00374, Migut.F00458, Migut.F00462, Migut.F00475, Migut.F00532, Migut.F00592, Migut.F00611, Migut.F00702, Migut.F00777, Migut.F00903, Migut.F00907, Migut.F00929, Migut.F00942, Migut.F00952, Migut.F00966, Migut.F00976,
Migut.F01020, Migut.F01021, Migut.F01032, Migut.F01084, Migut.F01110, Migut.F01194, Migut.F01218, Migut.F01225, Migut.F01252, Migut.F01273, Migut.F01290, Migut.F01296, Migut.F01312, Migut.F01316, Migut.F01347, Migut.F01393, Migut.F01416, Migut.F01418, Migut.F01421, Migut.F01440, Migut.F01457, Migut.F01458, Migut.F01473, Migut.F01523, Migut.F01529,
Migut.F01535, Migut.F01551, Migut.F01555, Migut.F01559, Migut.F01563, Migut.F01584, Migut.F01587, Migut.F01615, Migut.F01617, Migut.F01698, Migut.F01731, Migut.F01752, Migut.F01786, Migut.F01796, Migut.F01803, Migut.F01833, Migut.F01846, Migut.F01847, Migut.F01848, Migut.F01851, Migut.F01871, Migut.F01894, Migut.F01922, Migut.F01945, Migut.F01956,
Migut.F01960, Migut.F01969, Migut.F02017, Migut.F02029, Migut.F02032, Migut.F02097, Migut.F02100, Migut.F02101, Migut.F02108, Migut.G00022, Migut.G00042, Migut.G00044, Migut.G00064, Migut.G00155, Migut.G00157, Migut.G00158, Migut.G00222, Migut.G00234, Migut.G00249, Migut.G00265, Migut.G00286, Migut.G00297, Migut.G00309, Migut.G00342, Migut.G00350,
Migut.G00367, Migut.G00376, Migut.G00412, Migut.G00426, Migut.G00429, Migut.G00440, Migut.G00476, Migut.G00478, Migut.G00484, Migut.G00488, Migut.G00517, Migut.G00536, Migut.G00573, Migut.G00577, Migut.G00611, Migut.G00613, Migut.G00622, Migut.G00626, Migut.G00658, Migut.G00673, Migut.G00683, Migut.G00712, Migut.G00728, Migut.G00755, Migut.G00758,
Migut.G00761, Migut.G00795, Migut.G00812, Migut.G00824, Migut.G00838, Migut.G00890, Migut.G00891, Migut.G00893, Migut.G00896, Migut.G00900, Migut.G00945, Migut.G00985, Migut.G01045, Migut.G01073, Migut.G01116, Migut.G01125, Migut.G01137, Migut.G01143, Migut.G01148, Migut.G01220, Migut.G01221, Migut.G01234, Migut.G01286, Migut.G01295, Migut.G01301,
Migut.G01307, Migut.G01331, Migut.H00008, Migut.H00028, Migut.H00048, Migut.H00051, Migut.H00055, Migut.H00078, Migut.H00093, Migut.H00116, Migut.H00130, Migut.H00131, Migut.H00142, Migut.H00151, Migut.H00154, Migut.H00157, Migut.H00158, Migut.H00162, Migut.H00166, Migut.H00174, Migut.H00179, Migut.H00217, Migut.H00224, Migut.H00245, Migut.H00248,
Migut.H00266, Migut.H00267, Migut.H00279, Migut.H00280, Migut.H00287, Migut.H00304, Migut.H00333, Migut.H00337, Migut.H00349, Migut.H00350, Migut.H00368, Migut.H00370, Migut.H00373, Migut.H00382, Migut.H00393, Migut.H00544, Migut.H00567, Migut.H00608, Migut.H00645, Migut.H00669, Migut.H00679, Migut.H00688, Migut.H00690, Migut.H00738, Migut.H00746,
Migut.H00797, Migut.H00824, Migut.H00840, Migut.H00865, Migut.H00889, Migut.H00905, Migut.H00908, Migut.H00913, Migut.H00915, Migut.H00952, Migut.H00956, Migut.H00987, Migut.H00989, Migut.H00999, Migut.H01010, Migut.H01018, Migut.H01071, Migut.H01101, Migut.H01155, Migut.H01157, Migut.H01159, Migut.H01161, Migut.H01200, Migut.H01221, Migut.H01239,
Migut.H01260, Migut.H01261, Migut.H01343, Migut.H01360, Migut.H01369, Migut.H01402, Migut.H01462, Migut.H01551, Migut.H01558, Migut.H01576, Migut.H01654, Migut.H01658, Migut.H01697, Migut.H01713, Migut.H01714, Migut.H01718, Migut.H01754, Migut.H01756, Migut.H01769, Migut.H01774, Migut.H01789, Migut.H01840, Migut.H01891, Migut.H01914, Migut.H01918,
Migut.H01926, Migut.H01935, Migut.H01945, Migut.H01964, Migut.H02012, Migut.H02031, Migut.H02048, Migut.H02068, Migut.H02070, Migut.H02071, Migut.H02077, Migut.H02134, Migut.H02196, Migut.H02199, Migut.H02202, Migut.H02222, Migut.H02234, Migut.H02283, Migut.H02302, Migut.H02332, Migut.H02370, Migut.H02373, Migut.H02374, Migut.H02381, Migut.H02397,
Migut.H02421, Migut.H02448, Migut.H02486, Migut.H02491, Migut.H02513, Migut.H02524, Migut.H02527, Migut.H02528, Migut.H02553, Migut.I00026, Migut.I00052, Migut.I00079, Migut.I00117, Migut.I00128, Migut.I00134, Migut.I00203, Migut.I00235, Migut.I00237, Migut.I00246, Migut.I00248, Migut.I00320, Migut.I00434, Migut.I00442, Migut.I00454, Migut.I00525,
Migut.I00528, Migut.I00532, Migut.I00593, Migut.I00597, Migut.I00606, Migut.I00608, Migut.I00642, Migut.I00662, Migut.I00761, Migut.I00763, Migut.I00764, Migut.I00769, Migut.I00840, Migut.I00878, Migut.I00912, Migut.I00921, Migut.I00962, Migut.I01073, Migut.I01172, Migut.I01178, Migut.I01185, Migut.J00026, Migut.J00043, Migut.J00045, Migut.J00062,
Migut.J00075, Migut.J00082, Migut.J00142, Migut.J00169, Migut.J00178, Migut.J00255, Migut.J00266, Migut.J00268, Migut.J00339, Migut.J00380, Migut.J00390, Migut.J00397, Migut.J00398, Migut.J00400, Migut.J00404, Migut.J00411, Migut.J00418, Migut.J00422, Migut.J00440, Migut.J00479, Migut.J00576, Migut.J00620, Migut.J00688, Migut.J00717, Migut.J00735,
Migut.J00750, Migut.J00752, Migut.J00839, Migut.J00881, Migut.J00887, Migut.J00909, Migut.J00934, Migut.J00949, Migut.J00961, Migut.J00977, Migut.J00989, Migut.J00997, Migut.J01003, Migut.J01021, Migut.J01025, Migut.J01026, Migut.J01038, Migut.J01065, Migut.J01072, Migut.J01083, Migut.J01115, Migut.J01128, Migut.J01162, Migut.J01175, Migut.J01210,
Migut.J01246, Migut.J01252, Migut.J01269, Migut.J01278, Migut.J01290, Migut.J01295, Migut.J01347, Migut.J01356, Migut.J01379, Migut.J01380, Migut.J01393, Migut.J01400, Migut.J01422, Migut.J01424, Migut.J01461, Migut.J01473, Migut.J01488, Migut.J01515, Migut.J01550, Migut.J01554, Migut.J01556, Migut.J01579, Migut.J01663, Migut.J01681, Migut.J01682,
Migut.J01692, Migut.J01703, Migut.J01729, Migut.J01734, Migut.J01751, Migut.J01757, Migut.J01794, Migut.J01802, Migut.J01811, Migut.J01812, Migut.J01847, Migut.J01848, Migut.K00068, Migut.K00096, Migut.K00098, Migut.K00103, Migut.K00169, Migut.K00197, Migut.K00243, Migut.K00258, Migut.K00264, Migut.K00397, Migut.K00510, Migut.K00524, Migut.K00574,
Migut.K00584, Migut.K00650, Migut.K00657, Migut.K00662, Migut.K00667, Migut.K00685, Migut.K00724, Migut.K00728, Migut.K00767, Migut.K00796, Migut.K00809, Migut.K00837, Migut.K00862, Migut.K00871, Migut.K00879, Migut.K00911, Migut.K00921, Migut.K00963, Migut.K00973, Migut.K01000, Migut.K01005, Migut.K01028, Migut.K01041, Migut.K01095, Migut.K01100,
Migut.K01108, Migut.K01111, Migut.K01126, Migut.K01140, Migut.K01141, Migut.K01150, Migut.K01152, Migut.K01179, Migut.K01232, Migut.K01360, Migut.K01369, Migut.K01396, Migut.K01447, Migut.K01471, Migut.K01479, Migut.K01491, Migut.K01516, Migut.L00053, Migut.L00065, Migut.L00069, Migut.L00078, Migut.L00080, Migut.L00086, Migut.L00106, Migut.L00109,
Migut.L00112, Migut.L00180, Migut.L00208, Migut.L00219, Migut.L00260, Migut.L00282, Migut.L00318, Migut.L00319, Migut.L00322, Migut.L00353, Migut.L00390, Migut.L00420, Migut.L00438, Migut.L00478, Migut.L00496, Migut.L00506, Migut.L00511, Migut.L00529, Migut.L00537, Migut.L00545, Migut.L00562, Migut.L00576, Migut.L00580, Migut.L00582, Migut.L00607,
Migut.L00644, Migut.L00672, Migut.L00673, Migut.L00679, Migut.L00690, Migut.L00704, Migut.L00745, Migut.L00746, Migut.L00753, Migut.L00846, Migut.L00859, Migut.L00871, Migut.L00875, Migut.L00895, Migut.L00970, Migut.L01014, Migut.L01060, Migut.L01101, Migut.L01118, Migut.L01160, Migut.L01244, Migut.L01257, Migut.L01271, Migut.L01365, Migut.L01373,
Migut.L01429, Migut.L01487, Migut.L01495, Migut.L01506, Migut.L01535, Migut.L01675, Migut.L01687, Migut.L01692, Migut.L01709, Migut.L01740, Migut.L01831, Migut.L01848, Migut.L01927, Migut.L01958, Migut.L02002, Migut.L02025, Migut.L02044, Migut.M00054, Migut.M00060, Migut.M00068, Migut.M00081, Migut.M00087, Migut.M00092, Migut.M00105, Migut.M00183,
Migut.M00185, Migut.M00197, Migut.M00199, Migut.M00232, Migut.M00238, Migut.M00242, Migut.M00245, Migut.M00250, Migut.M00287, Migut.M00291, Migut.M00327, Migut.M00334, Migut.M00344, Migut.M00347, Migut.M00370, Migut.M00427, Migut.M00428, Migut.M00444, Migut.M00464, Migut.M00477, Migut.M00484, Migut.M00543, Migut.M00576, Migut.M00577, Migut.M00601,
Migut.M00609, Migut.M00610, Migut.M00613, Migut.M00629, Migut.M00638, Migut.M00671, Migut.M00684, Migut.M00717, Migut.M00743, Migut.M00817, Migut.M00818, Migut.M00832, Migut.M00848, Migut.M00874, Migut.M00883, Migut.M00946, Migut.M00962, Migut.M00973, Migut.M00982, Migut.M01072, Migut.M01098, Migut.M01171, Migut.M01174, Migut.M01265, Migut.M01297,
Migut.M01304, Migut.M01334, Migut.M01357, Migut.M01378, Migut.M01387, Migut.M01390, Migut.M01394, Migut.M01407, Migut.M01414, Migut.M01420, Migut.M01457, Migut.M01521, Migut.M01528, Migut.M01559, Migut.M01635, Migut.M01646, Migut.M01662, Migut.M01670, Migut.M01684, Migut.M01689, Migut.M01715, Migut.M01721, Migut.M01750, Migut.M01755, Migut.M01775,
Migut.M01777, Migut.M01869, Migut.M01920, Migut.M01988, Migut.M01989, Migut.M01996, Migut.M01998, Migut.N00024, Migut.N00032, Migut.N00135, Migut.N00152, Migut.N00171, Migut.N00186, Migut.N00263, Migut.N00317, Migut.N00359, Migut.N00362, Migut.N00422, Migut.N00428, Migut.N00432, Migut.N00459, Migut.N00466, Migut.N00551, Migut.N00561, Migut.N00593,
Migut.N00598, Migut.N00604, Migut.N00609, Migut.N00632, Migut.N00634, Migut.N00650, Migut.N00651, Migut.N00674, Migut.N00712, Migut.N00714, Migut.N00717, Migut.N00724, Migut.N00729, Migut.N00733, Migut.N00764, Migut.N00768, Migut.N00771, Migut.N00877, Migut.N00892, Migut.N00993, Migut.N01000, Migut.N01024, Migut.N01068, Migut.N01078, Migut.N01137,
Migut.N01140, Migut.N01174, Migut.N01196, Migut.N01197, Migut.N01216, Migut.N01234, Migut.N01241, Migut.N01248, Migut.N01256, Migut.N01287, Migut.N01294, Migut.N01349, Migut.N01351, Migut.N01395, Migut.N01455, Migut.N01466, Migut.N01488, Migut.N01509, Migut.N01574, Migut.N01617, Migut.N01640, Migut.N01647, Migut.N01719, Migut.N01750, Migut.N01753,
Migut.N01804, Migut.N01808, Migut.N01823, Migut.N01864, Migut.N01898, Migut.N01917, Migut.N01929, Migut.N01950, Migut.N01957, Migut.N01971, Migut.N02000, Migut.N02040, Migut.N02042, Migut.N02052, Migut.N02057, Migut.N02098, Migut.N02160, Migut.N02232, Migut.N02286, Migut.N02373, Migut.N02395, Migut.N02411, Migut.N02414, Migut.N02425, Migut.N02431,
Migut.N02443, Migut.N02453, Migut.N02489, Migut.N02536, Migut.N02544, Migut.N02571, Migut.N02573, Migut.N02610, Migut.N02616, Migut.N02624, Migut.N02646, Migut.N02651, Migut.N02657, Migut.N02680, Migut.N02717, Migut.N02746, Migut.N02747, Migut.N02757, Migut.N02758, Migut.N02762, Migut.N02768, Migut.N02792, Migut.N02797, Migut.N02808, Migut.N02820,
Migut.N02839, Migut.N02860, Migut.N02862, Migut.N02893, Migut.N02973, Migut.N03010, Migut.N03038, Migut.N03050, Migut.N03083, Migut.N03101, Migut.N03102, Migut.N03112, Migut.N03118, Migut.N03137, Migut.N03139, Migut.N03141, Migut.N03152, Migut.N03191, Migut.N03193, Migut.N03204, Migut.N03229, Migut.N03242, Migut.N03273, Migut.N03290, Migut.N03329,
Migut.N03360, Migut.N03361, Migut.N03367, Migut.O00005, Migut.O00027, Migut.O00056, Migut.O00077, Migut.O00162, Migut.O00163, Migut.O00171, Migut.O00198, Migut.O00215, Migut.O00233, Migut.O00243, Migut.O00251, Migut.O00273, Migut.O00274, Migut.O00279, Migut.O00299, Migut.O00300, Migut.O00340, Migut.O00344, Migut.O00351, Migut.O00388, Migut.O00397,
Migut.O00440, Migut.O00451, Migut.O00490, Migut.O00494, Migut.O00538, Migut.O00588, Migut.O00626, Migut.O00656, Migut.O00663, Migut.O00667, Migut.O00676, Migut.O00680, Migut.O00710, Migut.O00711, Migut.O00712, Migut.O00716, Migut.O00744, Migut.O00767, Migut.O00780, Migut.O00805, Migut.O00807, Migut.O00815, Migut.O00817, Migut.O00823, Migut.O00840,
Migut.O00933, Migut.O00934, Migut.O00940, Migut.O00941, Migut.O00965
